MapMan bin: Protein modification > phosphorylation > protein tyrosine phosphatase (PTP) superfamily
Species: Eucalyptus grandis
Database: MapMan bin assignment (PLAZA 5.0)
Identifier: 18.4.24
Parent bin: Protein modification > phosphorylation
Child terms with annotated genes: Protein modification > phosphorylation > protein tyrosine phosphatase (PTP) superfamily > classical PTP phosphatase (1); Protein modification > phosphorylation > protein tyrosine phosphatase (PTP) superfamily > PTP phosphatase (LMW) (1); Protein modification > phosphorylation > protein tyrosine phosphatase (PTP) superfamily > atypical PTP phosphatase (PFA-DSP) (3)

Protein modification > phosphorylation > protein tyrosine phosphatase (PTP) superfamily > classical PTP phosphatase (1):
LOC104450793

Protein modification > phosphorylation > protein tyrosine phosphatase (PTP) superfamily > PTP phosphatase (LMW) (1):
- LOC104421281 (putative low molecular weight protein-tyrosine-phosphatase slr0328)

Protein modification > phosphorylation > protein tyrosine phosphatase (PTP) superfamily > atypical PTP phosphatase (PFA-DSP) (3):
- LOC104435030 (tyrosine-protein phosphatase DSP1)
- LOC104445667 (probable tyrosine-protein phosphatase DSP4)
- LOC104434799 (tyrosine-protein phosphatase DSP3)
